Archaeosine-tRNA biosynthesis in Methanobacterium congolense

Class: tRNA modification. Proteins placed by automatic annotation (unreviewed entries).

Member: tRNA-guanine(15) transglycosylase (EC 2.4.2.48). Genes: tgtA (MCBB_1229, A0A1D3L2H5)
  guanosine(15) in tRNA + 7-cyano-7-carbaguanine = 7-cyano-7-carbaguanosine(15) in tRNA + guanine [RHEA:43164]
